Thiamine diphosphate biosynthesis in Grimontia celer

Class: Cofactor biosynthesis. Proteins placed by automatic annotation (unreviewed entries).

Sub-pathway: 4-methyl-5-(2-phosphoethyl)-thiazole from 5-(2-hydroxyethyl)-4-methylthiazole
Step 1 of 1: hydroxyethylthiazole kinase (EC 2.7.1.50). Genes: thiM (GCE9029_00692, A0A128EVI7)
  5-(2-hydroxyethyl)-4-methylthiazole + ATP = 4-methyl-5-(2-phosphooxyethyl)-thiazole + ADP + H(+) [RHEA:24212]

Sub-pathway: thiamine phosphate from 4-amino-2-methyl-5-diphosphomethylpyrimidine and 4-methyl-5-(2-phosphoethyl)-thiazole
Step 1 of 1: thiamine phosphate synthase (EC 2.5.1.3). Genes: thiE_2 (GCE9029_04660, A0A128FEC6)
  2-[(2R,5Z)-2-carboxy-4-methylthiazol-5(2H)-ylidene]ethyl phosphate + 4-amino-2-methyl-5-(diphosphooxymethyl)pyrimidine + 2 H(+) = thiamine phosphate + CO2 + diphosphate [RHEA:47844]
  2-(2-carboxy-4-methylthiazol-5-yl)ethyl phosphate + 4-amino-2-methyl-5-(diphosphooxymethyl)pyrimidine + 2 H(+) = thiamine phosphate + CO2 + diphosphate [RHEA:47848]
  4-methyl-5-(2-phosphooxyethyl)-thiazole + 4-amino-2-methyl-5-(diphosphooxymethyl)pyrimidine + H(+) = thiamine phosphate + diphosphate [RHEA:22328]
Step 1 of 1: thiamine phosphate synthase (EC 2.5.1.3). Genes: thiE_1 (GCE9029_00693, A0A128EUG2)
  2-(2-carboxy-4-methylthiazol-5-yl)ethyl phosphate + 4-amino-2-methyl-5-(diphosphooxymethyl)pyrimidine + 2 H(+) = thiamine phosphate + CO2 + diphosphate [RHEA:47848]
  2-[(2R,5Z)-2-carboxy-4-methylthiazol-5(2H)-ylidene]ethyl phosphate + 4-amino-2-methyl-5-(diphosphooxymethyl)pyrimidine + 2 H(+) = thiamine phosphate + CO2 + diphosphate [RHEA:47844]
  4-methyl-5-(2-phosphooxyethyl)-thiazole + 4-amino-2-methyl-5-(diphosphooxymethyl)pyrimidine + H(+) = thiamine phosphate + diphosphate [RHEA:22328]

Sub-pathway: thiamine diphosphate from thiamine phosphate
Step 1 of 1: thiamine-phosphate kinase (EC 2.7.4.16). Genes: thiL (GCE9029_00137, A0A128ET90)
  thiamine phosphate + ATP = thiamine diphosphate + ADP [RHEA:15913]

Not placed at a step:
Member: tRNA uracil 4-sulfurtransferase (EC 2.8.1.4). Genes: thiI (GCE9029_00145, A0A128ERY2)
  [ThiI sulfur-carrier protein]-S-sulfanyl-L-cysteine + a uridine in tRNA + 2 reduced [2Fe-2S]-[ferredoxin] + ATP + H(+) = [ThiI sulfur-carrier protein]-L-cysteine + a 4-thiouridine in tRNA + 2 oxidized [2Fe-2S]-[ferredoxin] + AMP + diphosphate [RHEA:24176]
  [ThiS sulfur-carrier protein]-C-terminal Gly-Gly-AMP + S-sulfanyl-L-cysteinyl-[cysteine desulfurase] + AH2 = [ThiS sulfur-carrier protein]-C-terminal-Gly-aminoethanethioate + L-cysteinyl-[cysteine desulfurase] + A + AMP + 2 H(+) [RHEA:43340]
Member: phosphomethylpyrimidine synthase (EC 4.1.99.17). Genes: thiC (GCE9029_04659, A0A128FDH6)
  5-amino-1-(5-phospho-beta-D-ribosyl)imidazole + S-adenosyl-L-methionine = 4-amino-2-methyl-5-(phosphooxymethyl)pyrimidine + CO + 5'-deoxyadenosine + formate + L-methionine + 3 H(+) [RHEA:24840]
Member: thiazole synthase (EC 2.8.1.10). Genes: thiG (GCE9029_04663, A0A128FEE2)
  [ThiS sulfur-carrier protein]-C-terminal-Gly-aminoethanethioate + 2-iminoacetate + 1-deoxy-D-xylulose 5-phosphate = [ThiS sulfur-carrier protein]-C-terminal Gly-Gly + 2-[(2R,5Z)-2-carboxy-4-methylthiazol-5(2H)-ylidene]ethyl phosphate + 2 H2O + H(+) [RHEA:26297]
Other members. Genes: thiD (GCE9029_00691, A0A128EUB1)
